A KEGG organism pathway
Organism: Dechloromonas aquae (Prokaryotes > Bacteria > Betaproteobacteria > Dechloromonas)
Projected from a reference pathway through KEGG orthologs, so not all of it need apply to this organism.
Only part of this genome's gene assignments is listed here.

Reactions
5-Fluoromuconolactone => 2-Maleylacetate. 5-Fluoromuconolactone + H2O <=> 2-Maleylacetate + Hydrofluoric acid (R08120, EC 3.1.1.45). Catalysed by carboxymethylenebutenolidase: VX159_15320.
4-Fluoromuconolactone => 2-Maleylacetate. 4-Fluoromuconolactone + H2O <=> 2-Maleylacetate + Hydrofluoric acid (R08121, EC 3.1.1.45). Catalysed by carboxymethylenebutenolidase: VX159_15320.

The pathway described above: Fluorobenzoate degradation - Dechloromonas aquae
KEGG pathway daj00364
Class: Metabolism > Xenobiotics biodegradation and metabolism
